Organism: Crypturellus undulatus. Proteins placed by automatic annotation (unreviewed entries).

Member: NADP-retinol dehydrogenase (EC 1.1.1.300). Genes: Rdh10 (CRYUND_R06582, A0A7K4M2X5)
  all-trans-retinol + NADP(+) = all-trans-retinal + NADPH + H(+) [RHEA:25033]

Pathway: retinol metabolism (cofactor metabolism) in Crypturellus undulatus.
